One subsystem of EMBL GEMs Clostridium intestinale URNW, a genome-scale metabolic model of Clostridium intestinale URNW: 5 reactions and 10 genes.
The model file names no subsystems; reactions are grouped by the subsystem or pathway that their identifiers have in BiGG, VMH, KEGG or MetaCyc, so a group may be only a fragment of its pathway.

1. Methylglyoxal synthase, EC 4.2.3.3
   Dihydroxyacetone phosphate → Methylglyoxal + Phosphate  (cytosol)
   Genes: WP_021800624.1 or WP_021803063.1 (can also be spontaneous)

2. Aldose reductase (methylglyoxal), EC 1.1.1.-
   H+ + Methylglyoxal + Nicotinamide adenine dinucleotide phosphate - reduced → Acetol + Nicotinamide adenine dinucleotide phosphate  (cytosol)
   Genes: WP_021801182.1 or WP_021802040.1 or WP_021803401.1

3. L-Lactaldehyde:NADP+ 1-oxidoreductase, EC 1.2.1.49
   H+ + Methylglyoxal + Nicotinamide adenine dinucleotide phosphate - reduced → L-Lactaldehyde + Nicotinamide adenine dinucleotide phosphate  (cytosol)
   Genes: WP_021801901.1

4. Lactoylglutathione lyase, EC 4.4.1.5
   Reduced glutathione + Methylglyoxal → (R)-S-Lactoylglutathione  (cytosol)
   Genes: WP_021801513.1 or WP_021804164.1

5. Hydroxyacylglutathione hydrolase, EC 3.1.2.6
   H2O + (R)-S-Lactoylglutathione → Reduced glutathione + H+ + D-Lactate  (cytosol)
   Genes: WP_021801345.1 or WP_021801514.1

Subsystem: Methylglyoxal Metabolism